A KEGG organism pathway
Organism: Serratia nevei (Prokaryotes > Bacteria > Enterobacteria > Serratia)
Projected from a reference pathway through KEGG orthologs, so not all of it need apply to this organism.

[Reaction sequence 1 (genes listed for only part of it)]
(1) L-Tyrosine => (2S)-3-(4-Hydroxyphenyl)-2-isocyanopropanoate. L-Tyrosine + D-Ribulose 5-phosphate <=> (2S)-3-(4-Hydroxyphenyl)-2-isocyanopropanoate + Hydroxyacetone + Formaldehyde + Orthophosphate + H2O (R12150, EC 4.1.99.24). Catalysed by L-tyrosine isonitrile synthase: OI978_03210.
(2) (2S)-3-(4-Hydroxyphenyl)-2-isocyanopropanoate => (2E)-3-(4-Hydroxyphenyl)-2-isocyanoprop-2-enoate. (2S)-3-(4-Hydroxyphenyl)-2-isocyanopropanoate + 2-Oxoglutarate + Oxygen <=> (2E)-3-(4-Hydroxyphenyl)-2-isocyanoprop-2-enoate + Succinate + CO2 + H2O (R12081, EC 1.14.20.9). Catalysed by L-tyrosine isonitrile desaturase/decarboxylase: OI978_03205.
(3) (2E)-3-(4-Hydroxyphenyl)-2-isocyanoprop-2-enoate => Paerucumarin. Reaction R12884. No gene is listed for this step.

[Further reactions]
L-Lysine => N6-Hydroxy-L-lysine. L-Lysine + Oxygen + NADPH + H+ <=> N6-Hydroxy-L-lysine + NADP+ + H2O (R00448, EC 1.14.13.59). Catalysed by lysine N6-hydroxylase: OI978_10090.

This pathway is Biosynthesis of various other secondary metabolites - Serratia nevei.
KEGG pathway snev00997
Class: Metabolism > Biosynthesis of other secondary metabolites
